One subsystem of AGORA2 Treponema denticola H 22, a genome-scale metabolic model of Treponema denticola H 22, version 2.01: 27 reactions and 19 genes.

reaction | equation | compartment | EC | gene rule | PMID
alcohol dehydrogenase (ethanol) | Ethanol + NAD+ <=> Acetaldehyde + H+ + NADH | cytosol | 1.1.1.1, 1.1.1.71 | - | -
Aldehyde Dehydrogenase (Acetaldehyde, NAD) | Acetaldehyde + H2O + NAD+ => Acetate + 2 H+ + NADH | cytosol | 1.2.1.3, 1.2.1.5 | HMPREF9726_RS06075 | -
Acetyl Coenzyme A Synthetase | Acetate + ATP + CoA => Acetyl-CoA + AMP + Diphosphate | cytosol | 6.2.1.1 | - | -
alcohol dehydrogenase (propanol) | H+ + NADH + Propanal => NAD+ + 1-Propanol | cytosol | 1.1.1.1, 1.1.1.2, 1.1.1.202 | - | -
Enolase | D-Glycerate 2-phosphate <=> H2O + Phosphoenolpyruvate | cytosol | 4.2.1.11 | HMPREF9726_RS11735 | -
Pyruvate Kinase | ADP + H+ + Phosphoenolpyruvate => ATP + Pyruvate | cytosol | 2.7.1.40 | HMPREF9726_RS06175 | -
L-Lactate Dehydrogenase | L-lactate + NAD+ <=> H+ + NADH + Pyruvate | cytosol | 1.1.1.27 | HMPREF9726_RS08995 | -
Pyruvate,phosphate dikinase. | ATP + phosphate + Pyruvate => AMP + H+ + Phosphoenolpyruvate + Diphosphate | cytosol | 2.7.9.1 | HMPREF9726_RS11235 or HMPREF9726_RS01480 | -
phosphoenolpyruvate synthase | ATP + H2O + Pyruvate => AMP + 2 H+ + Phosphoenolpyruvate + phosphate | cytosol | 2.7.9.2 | HMPREF9726_RS08985 | -
aldose 1-epimerase (glucose), reversible | beta D-glucose <=> D-glucose | cytosol | 5.1.3.3 | HMPREF9726_RS00765 | -
Hexokinase (D-Glucose:ATP) | ATP + D-glucose => ADP + D-Glucose 6-phosphate + H+ | cytosol | 2.7.1.1, 2.7.1.2 | HMPREF9726_RS05870 | -
alpha-D-Glucose 6-phosphate ketol-isomerase | D-Glucose 6-phosphate <=> beta-D-glucose 6-phosphate | cytosol | 5.3.1.9 | HMPREF9726_RS06335 | -
beta-D-Glucose 6-phosphate ketol-isomerase | beta-D-glucose 6-phosphate <=> D-Fructose 6-phosphate | cytosol | 5.3.1.9 | HMPREF9726_RS06335 | -
Phosphofructokinase | ATP + D-Fructose 6-phosphate => ADP + D-Fructose 1,6-bisphosphate + H+ | cytosol | 2.7.1.11 | - | -
Fructose-Bisphosphate Aldolase | D-Fructose 1,6-bisphosphate <=> Dihydroxyacetone phosphate + Glyceraldehyde 3-phosphate | cytosol | 4.1.2.13 | HMPREF9726_RS08940 | -
Triose-Phosphate Isomerase | Dihydroxyacetone phosphate <=> Glyceraldehyde 3-phosphate | cytosol | 5.3.1.1 | HMPREF9726_RS00215 | -
Glyceraldehyde-3-Phosphate Dehydrogenase | Glyceraldehyde 3-phosphate + NAD+ + phosphate <=> 3-Phospho-D-glyceroyl phosphate + H+ + NADH | cytosol | 1.2.1.12, 1.2.1.59 | HMPREF9726_RS01415 | -
Acylphosphatase | 3-Phospho-D-glyceroyl phosphate + H2O => 3-Phospho-D-glycerate + H+ + phosphate | cytosol | 3.6.1.7 | HMPREF9726_RS11045 | -
Phosphoglycerate Kinase | 3-Phospho-D-glycerate + ATP <=> 3-Phospho-D-glyceroyl phosphate + ADP | cytosol | 2.7.2.3 | HMPREF9726_RS02500 | -
Phosphoglycerate Mutase | D-Glycerate 2-phosphate <=> 3-Phospho-D-glycerate | cytosol | 5.4.2.1, 5.4.2.11, 5.4.2.12 | HMPREF9726_RS02405 | -
Pyrophosphate--fructose 6-phosphate 1-phosphotransferase, beta subunit (EC 2.7.1.90) | D-Fructose 6-phosphate + Diphosphate => D-Fructose 1,6-bisphosphate + H+ + phosphate | cytosol | 2.7.1.90 | HMPREF9726_RS07630 | -
Glucose-6-Phosphate Isomerase | D-Glucose 6-phosphate <=> D-Fructose 6-phosphate | cytosol | 5.3.1.9 | HMPREF9726_RS06335 | -
Phosphoglucomutase | D-Glucose 1-phosphate <=> D-Glucose 6-phosphate | cytosol | 5.4.2.2, 5.4.2.5, 5.4.2.8 | - | -
glucose-1-phosphate adenylyltransferase | ATP + D-Glucose 1-phosphate + H+ => ADP alpha-D-glucoside(2-) + Diphosphate | cytosol | 2.7.7.27 | HMPREF9726_RS03810 and unknown gene | -
ATPD-glucose 6-phosphotransferase | ATP + beta D-glucose => ADP + beta-D-glucose 6-phosphate + H+ | cytosol | 2.7.1.1 | HMPREF9726_RS05870 | -
pyruvate dehydrogenase (dihydrolipoamide dehydrogenase) | dihydrolipoamide + NAD+ => H+ + lipoamide + NADH | cytosol | 1.8.1.4 | HMPREF9726_RS02055 | -
D-Glyceraldehyde:NAD+ Oxidoreductase Ec:1.2.1.3 | D-Glyceraldehyde + H2O + NAD+ <=> D-glycerate + 2 H+ + NADH | cytosol | 1.2.1.3 | HMPREF9726_RS06075 | -

Genes: HMPREF9726_RS11045, HMPREF9726_RS06075, HMPREF9726_RS11735, HMPREF9726_RS08940, HMPREF9726_RS06335, HMPREF9726_RS00765, HMPREF9726_RS01415, HMPREF9726_RS03810, HMPREF9726_RS05870, HMPREF9726_RS08995, HMPREF9726_RS02055, HMPREF9726_RS07630, HMPREF9726_RS02500, HMPREF9726_RS02405, HMPREF9726_RS11235, HMPREF9726_RS01480, HMPREF9726_RS08985, HMPREF9726_RS06175, HMPREF9726_RS00215

Subsystem: Glycolysis/gluconeogenesis